A KEGG organism pathway
Organism: Desulfoluna limicola (Prokaryotes > Bacteria > Thermodesulfobacteriota > Desulfoluna)
The steps and any description are KEGG's general ones. This genome's genes are matched to them by orthology.

## Genes
  DSLASN_12340: hypothetical protein [K02851; EC 2.7.8.33, 2.7.8.35]

This pathway is O-Antigen repeat unit biosynthesis - Desulfoluna limicola.
KEGG pathway dek00542
Class: Metabolism > Glycan biosynthesis and metabolism
